Lysine biosynthesis in Candidatus Blochmannia pennsylvanicus BPEN

Genome GCF_000011745.1 (Gammaproteobacteria); 7 of 12 orthologous groups present.

- MetL1, Aspartate kinase (COG0527; EC 2.7.2.4): BPEN_RS00560 (WP_011282662.1, 816 aa)
  L-aspartate + ATP = 4-phospho-L-aspartate + ADP
- Asd, Aspartate-semialdehyde dehydrogenase (COG0136; EC 1.2.1.11): BPEN_RS02930 (WP_011283111.1, 368 aa)
  L-aspartate 4-semialdehyde + phosphate + NADP(+) = 4-phospho-L-aspartate + NADPH + H(+)
- DapA, 4-hydroxy-tetrahydrodipicolinate synthase (COG0329; EC 4.3.3.7): BPEN_RS02650 (WP_011283057.1, 299 aa)
  L-aspartate 4-semialdehyde + pyruvate = (2S,4S)-4-hydroxy-2,3,4,5-tetrahydrodipicolinate + H2O + H(+)
- DapB, 4-hydroxy-tetrahydrodipicolinate reductase (COG0289; EC 1.17.1.8): BPEN_RS00610 (WP_011282672.1, 282 aa)
  (1) (S)-2,3,4,5-tetrahydrodipicolinate + NAD(+) + H2O = (2S,4S)-4-hydroxy-2,3,4,5-tetrahydrodipicolinate + NADH + H(+). (2) (S)-2,3,4,5-tetrahydrodipicolinate + NADP(+) + H2O = (2S,4S)-4-hydroxy-2,3,4,5-tetrahydrodipicolinate + NADPH + H(+)
- DapD, Tetrahydrodipicolinate N-succinyltransferase (COG2171; EC 2.3.1.117): BPEN_RS01360 (WP_011282815.1, 273 aa)
  (S)-2,3,4,5-tetrahydrodipicolinate + succinyl-CoA + H2O = (S)-2-succinylamino-6-oxoheptanedioate + CoA
- DapF, Diaminopimelate epimerase (COG0253; EC 5.1.1.7): BPEN_RS02960 (WP_011283116.1, 274 aa)
  (2S,6S)-2,6-diaminopimelate = meso-2,6-diaminopimelate
- LysA, Diaminopimelate decarboxylase (COG0019; EC 4.1.1.20): BPEN_RS01330 (WP_011282809.1, 429 aa)
  meso-2,6-diaminopimelate + H(+) = L-lysine + CO2
Not found in this genome: AbgB (COG1473), ARO8 (COG1167), LysX (COG0189), Lys2b (COG3320), Saccharopine reductase (COG1748)
